Protoheme biosynthesis in Arcanobacterium phocae

Class: Porphyrin-containing compound metabolism. Proteins placed by automatic annotation (unreviewed entries).

Member: coproporphyrin ferrochelatase (EC 4.99.1.9). Genes: cpfC (SAMN04489737_1089, A0A1H2LH63)
  Fe-coproporphyrin III + 2 H(+) = coproporphyrin III + Fe(2+) [RHEA:49572]
